One subsystem of EMBL GEMs Nocardia speluncae NBRC 108251, a genome-scale metabolic model of Nocardia speluncae NBRC 108251: 66 reactions and 48 genes.
The model file names no subsystems; reactions are grouped by the subsystem or pathway that their identifiers have in BiGG, VMH, KEGG or MetaCyc, so a group may be only a fragment of its pathway.

reaction | equation | compartment | EC | gene rule | PMID
3-oxoacyl-[acyl-carrier-protein] reductase (n-C4:0) | Acetoacetyl-ACP + H+ + NADPH <=> (3R)-3-Hydroxyacyl-[acyl-carrier protein] + NADP+ | cytosol | 1.1.1.100 | WP_068037566.1 or WP_068039326.1 or WP_068039735.1 or WP_068040245.1 or WP_068049700.1 | -
3-hydroxyacyl-[acyl-carrier-protein] dehydratase (n-C4:0) | (3R)-3-Hydroxyacyl-[acyl-carrier protein] => But-2-enoyl-[acyl-carrier protein] + H2O | cytosol | 4.2.1.58 | - | -
Enoyl-[acyl-carrier-protein] reductase (NADH) (n-C4:0) | But-2-enoyl-[acyl-carrier protein] + H+ + NADH => Butyryl-ACP (n-C4:0ACP) + NAD+ | cytosol | 2.3.1.- | WP_068044871.1 | -
3-oxoacyl-[acyl-carrier-protein] synthase (n-C6:0) | Butyryl-ACP (n-C4:0ACP) + H+ + Malonyl-[acyl-carrier protein] => 3-Oxohexanoyl-[acyl-carrier protein] + Acyl carrier protein + CO2 | cytosol | 2.3.1.86 | - | -
3-oxoacyl-[acyl-carrier-protein] reductase (n-C6:0) | 3-Oxohexanoyl-[acyl-carrier protein] + H+ + NADPH <=> (R)-3-Hydroxyhexanoyl-[acyl-carrier protein] + NADP+ | cytosol | 2.3.1.86 | WP_068037566.1 or WP_068039326.1 or WP_068039735.1 or WP_068040245.1 or WP_068049700.1 | -
Acyl-[acyl-carrier-protein] synthetase (n-C14:0) | Acyl carrier protein + ATP + Tetradecanoate (n-C14:0) => AMP + Myristoyl-ACP (n-C14:0ACP) + Diphosphate | cytosol | 6.2.1.20 | WP_068043361.1 | -
Acyl-[acyl-carrier-protein] synthetase  (n-C14:1) | Acyl carrier protein + ATP + Tetradecenoate (n-C14:1) => AMP + Diphosphate + Cis-tetradec-7-enoyl-[acyl-carrier protein] (n-C14:1) | cytosol | 6.2.1.20 | WP_068043361.1 | -
Acyl-[acyl-carrier-protein] synthetase  (n-C16:0) | Acyl carrier protein + ATP + Hexadecanoate (n-C16:0) => AMP + Palmitoyl-ACP (n-C16:0ACP) + Diphosphate | cytosol | 6.2.1.20 | WP_068043361.1 | -
Acyl-[acyl-carrier-protein] synthetase  (n-C16:1) | Acyl carrier protein + ATP + Hexadecenoate (n-C16:1) => AMP + Cis-hexadec-9-enoyl-[acyl-carrier protein] (n-C16:1) + Diphosphate | cytosol | - | WP_068043361.1 | -
Acyl-[acyl-carrier-protein] synthetase  (n-C18:1) | Acyl carrier protein + ATP + Octadecenoate (n-C18:1) => AMP + Cis-octadec-11-enoyl-[acyl-carrier protein] (n-C18:1) + Diphosphate | cytosol | - | WP_068043361.1 | -
Acyl-[acyl-carrier-protein] synthetase  (n-C18:0) | Acyl carrier protein + ATP + Octadecanoate (n-C18:0) => AMP + Octadecanoyl-ACP (n-C18:0ACP) + Diphosphate | cytosol | 6.2.1.20 | WP_068043361.1 | -
Acyl-[acyl-carrier-protein] synthetase  (n-C12:0) | Acyl carrier protein + ATP + Dodecanoate (n-C12:0) => AMP + Dodecanoyl-ACP (n-C12:0ACP) + Diphosphate | cytosol | 6.2.1. | WP_068043361.1 | -
Acyl-[acyl-carrier-protein] synthetase  (n-C10:0) | Acyl carrier protein + ATP + Decanoate (n-C10:0) => AMP + Decanoyl-ACP (n-C10:0ACP) + Diphosphate | cytosol | 6.2.1.20 | WP_068043361.1 | -
Acyl-[acyl-carrier-protein] synthetase  (n-C8:0) | Acyl carrier protein + ATP + Octanoate (n-C8:0) => AMP + Octanoyl-ACP (n-C8:0ACP) + Diphosphate | cytosol | 6.2.1. | WP_068043361.1 | -
3-oxoacyl-[acyl-carrier-protein] synthase (n-C10:0) | H+ + Malonyl-[acyl-carrier protein] + Octanoyl-ACP (n-C8:0ACP) => 3-Oxodecanoyl-[acyl-carrier protein] + Acyl carrier protein + CO2 | cytosol | 2.3.1.86 | - | -
3-oxoacyl-[acyl-carrier-protein] reductase (n-C10:0) | 3-Oxodecanoyl-[acyl-carrier protein] + H+ + NADPH <=> (R)-3-Hydroxydecanoyl-[acyl-carrier protein] + NADP+ | cytosol | 2.3.1.86 | WP_068037566.1 or WP_068039326.1 or WP_068039735.1 or WP_068040245.1 or WP_068049700.1 | -
D-alanine-D-alanine ligase (reversible) | 2 D-Alanine + ATP <=> ADP + D-Alanyl-D-alanine + H+ + Phosphate | cytosol | 6.3.2.4 | WP_068042504.1 | -
UDP-N-acetylmuramoyl-L-alanyl-D-glutamyl-meso-2,6-diaminopimeloyl-D-alanyl-D-alanine synthetase | D-Alanyl-D-alanine + ATP + UDP-N-acetylmuramoyl-L-alanyl-D-gamma-glutamyl-meso-2,6-diaminopimelate => ADP + H+ + Phosphate + UDP-N-acetylmuramoyl-L-alanyl-D-glutamyl-meso-2,6-diaminopimeloyl-D-alanyl-D-alanine | cytosol | 6.3.2.10 | WP_084470840.1 | -
Phospho-N-acetylmuramoyl-pentapeptide-transferase (meso-2,6-diaminopimelate) | Undecaprenyl phosphate + UDP-N-acetylmuramoyl-L-alanyl-D-glutamyl-meso-2,6-diaminopimeloyl-D-alanyl-D-alanine => Undecaprenyl-diphospho-N-acetylmuramoyl-L-alanyl-D-glutamyl-meso-2,6-diaminopimeloyl-D-alanyl-D-alanine + UMP | cytosol | 2.7.8.13 | WP_068038784.1 | -
UDP-N-acetylglucosamine-N-acetylmuramyl-(pentapeptide)pyrophosphoryl-undecaprenol N-acetylglucosamine transferase | UDP-N-acetyl-D-glucosamine + Undecaprenyl-diphospho-N-acetylmuramoyl-L-alanyl-D-glutamyl-meso-2,6-diaminopimeloyl-D-alanyl-D-alanine => H+ + Undecaprenyl-diphospho-N-acetylmuramoyl-(N-acetylglucosamine)-L-ala-D-glu-meso-2,6-diaminopimeloyl-D-ala-D-ala + UDP | cytosol | 2.4.1.227 | WP_068038892.1 | -
Ethanolamine ammonia-lyase | Ethanolamine => Acetaldehyde + Ammonium | cytosol | 4.3.1.7 | WP_068037673.1 and WP_068037676.1 | -
Fatty-acid-CoA ligase (decanoate transport via vectoral Co-A coupling) | ATP [cytosol] + CoA [cytosol] + Decanoate (n-C10:0) [periplasm] + H+ [periplasm] => AMP [cytosol] + Decanoyl-CoA (n-C10:0CoA) [cytosol] + H+ [cytosol] + Diphosphate [cytosol] | several | - | WP_068035604.1 or WP_068039789.1 or WP_068040949.1 or WP_068042181.1 or WP_068042650.1 or WP_068043312.1 or WP_068043361.1 or WP_068046857.1 or WP_084470899.1 or WP_084471481.1 or WP_084471557.1 | -
Fatty-acid-CoA thioesterase (decanoate) | Decanoyl-CoA (n-C10:0CoA) + H2O => CoA + Decanoate (n-C10:0) + H+ | cytosol | 3.1.2.2 | WP_068035300.1 | -
Fatty-acid-CoA ligase (dodecanoate transport via vectoral Co-A coupling) | ATP [cytosol] + CoA [cytosol] + Dodecanoate (n-C12:0) [periplasm] + H+ [periplasm] => AMP [cytosol] + Dodecanoyl-CoA (n-C12:0CoA) [cytosol] + H+ [cytosol] + Diphosphate [cytosol] | several | - | WP_068035604.1 or WP_068039789.1 or WP_068040949.1 or WP_068042181.1 or WP_068042650.1 or WP_068043312.1 or WP_068043361.1 or WP_068046857.1 or WP_084470899.1 or WP_084471481.1 or WP_084471557.1 | -
Fatty-acid-CoA thioesterase (dodecanoate) | Dodecanoyl-CoA (n-C12:0CoA) + H2O => CoA + Dodecanoate (n-C12:0) + H+ | cytosol | 3.1.2.2 | WP_068035300.1 | -
Fatty-acid-CoA ligase (tetradecanoate transport via vectoral Co-A coupling) | ATP [cytosol] + CoA [cytosol] + H+ [periplasm] + Tetradecanoate (n-C14:0) [periplasm] => AMP [cytosol] + H+ [cytosol] + Diphosphate [cytosol] + Tetradecanoyl-CoA (n-C14:0CoA) [cytosol] | several | - | WP_068035604.1 or WP_068039789.1 or WP_068040949.1 or WP_068042181.1 or WP_068042650.1 or WP_068043312.1 or WP_068043361.1 or WP_068046857.1 or WP_084470899.1 or WP_084471481.1 or WP_084471557.1 | -
Fatty-acid-CoA thioesterase (tetradecanoate) | H2O + Tetradecanoyl-CoA (n-C14:0CoA) => CoA + H+ + Tetradecanoate (n-C14:0) | cytosol | 3.1.2.2 | WP_068035300.1 or WP_068038540.1 | -
Fatty-acid-CoA ligase (tetradecenoate transport via vectoral Co-A coupling) | ATP [cytosol] + CoA [cytosol] + H+ [periplasm] + Tetradecenoate (n-C14:1) [periplasm] => AMP [cytosol] + H+ [cytosol] + Diphosphate [cytosol] + Tetradecenoyl-CoA (n-C14:1CoA) [cytosol] | several | - | WP_068039789.1 or WP_068040949.1 or WP_068042181.1 or WP_068043361.1 or WP_068046857.1 or WP_084470899.1 or WP_084471481.1 or WP_084471557.1 | -
Fatty-acid-CoA thioesterase (tetradecenoate) | H2O + Tetradecenoyl-CoA (n-C14:1CoA) => CoA + H+ + Tetradecenoate (n-C14:1) | cytosol | - | WP_068035300.1 | -
Fatty-acid-CoA ligase (hexadecanoate transport via vectoral Co-A coupling) | ATP [cytosol] + CoA [cytosol] + H+ [periplasm] + Hexadecanoate (n-C16:0) [periplasm] => AMP [cytosol] + H+ [cytosol] + Palmitoyl-CoA (n-C16:0CoA) [cytosol] + Diphosphate [cytosol] | several | - | WP_068035604.1 or WP_068039789.1 or WP_068040949.1 or WP_068042181.1 or WP_068042650.1 or WP_068043312.1 or WP_068043361.1 or WP_068046857.1 or WP_084470899.1 or WP_084471481.1 or WP_084471557.1 | -
Fatty-acid-CoA thioesterase (hexadecanoate) | H2O + Palmitoyl-CoA (n-C16:0CoA) => CoA + H+ + Hexadecanoate (n-C16:0) | cytosol | 3.1.2.22 | WP_068035300.1 or WP_068038540.1 | -
Fatty-acid-CoA ligase (hexadecenoate transport via vectoral Co-A coupling) | ATP [cytosol] + CoA [cytosol] + H+ [periplasm] + Hexadecenoate (n-C16:1) [periplasm] => AMP [cytosol] + H+ [cytosol] + Hexadecenoyl-CoA (n-C16:1CoA) [cytosol] + Diphosphate [cytosol] | several | - | WP_068039789.1 or WP_068040949.1 or WP_068042181.1 or WP_068043361.1 or WP_068046857.1 or WP_084470899.1 or WP_084471481.1 or WP_084471557.1 | -
Fatty-acid-CoA thioesterase (hexadecenoate) | H2O + Hexadecenoyl-CoA (n-C16:1CoA) => CoA + H+ + Hexadecenoate (n-C16:1) | cytosol | - | WP_068035300.1 | -
Fatty-acid-CoA ligase (octadecanoate transport via vectoral Co-A coupling) | ATP [cytosol] + CoA [cytosol] + H+ [periplasm] + Octadecanoate (n-C18:0) [periplasm] => AMP [cytosol] + H+ [cytosol] + Diphosphate [cytosol] + Stearoyl-CoA (n-C18:0CoA) [cytosol] | several | - | WP_068039789.1 or WP_068040949.1 or WP_068042181.1 or WP_068043361.1 or WP_068046857.1 or WP_084470899.1 or WP_084471481.1 or WP_084471557.1 | -
Fatty-acid-CoA thioesterase (octadecanoate) | H2O + Stearoyl-CoA (n-C18:0CoA) => CoA + H+ + Octadecanoate (n-C18:0) | cytosol | 3.1.2.2 | WP_068035300.1 or WP_068038540.1 | -
Fatty-acid-CoA ligase (octadecenoate transport via vectoral Co-A coupling) | ATP [cytosol] + CoA [cytosol] + H+ [periplasm] + Octadecenoate (n-C18:1) [periplasm] => AMP [cytosol] + H+ [cytosol] + Octadecenoyl-CoA (n-C18:1CoA) [cytosol] + Diphosphate [cytosol] | several | - | WP_068039789.1 or WP_068040949.1 or WP_068042181.1 or WP_068043361.1 or WP_068046857.1 or WP_084470899.1 or WP_084471481.1 or WP_084471557.1 | -
Fatty-acid-CoA thioesterase (octadecenoate) | H2O + Octadecenoyl-CoA (n-C18:1CoA) => CoA + H+ + Octadecenoate (n-C18:1) | cytosol | - | WP_068035300.1 | -
Fatty-acid-CoA ligase (hexanoate transport via vectoral Co-A coupling) | ATP [cytosol] + CoA [cytosol] + H+ [periplasm] + Hexanoate (n-C6:0) [periplasm] => AMP [cytosol] + H+ [cytosol] + Hexanoyl-CoA (n-C6:0CoA) [cytosol] + Diphosphate [cytosol] | several | - | WP_068035604.1 or WP_068039789.1 or WP_068040949.1 or WP_068042181.1 or WP_068042650.1 or WP_068043312.1 or WP_068043361.1 or WP_068046857.1 or WP_084470899.1 or WP_084471481.1 or WP_084471557.1 | -
Fatty-acid-CoA thioesterase (hexanoate) | H2O + Hexanoyl-CoA (n-C6:0CoA) => CoA + H+ + Hexanoate (n-C6:0) | cytosol | - | WP_068035300.1 | -
Fatty-acid-CoA ligase (octanoate transport via vectoral Co-A coupling) | ATP [cytosol] + CoA [cytosol] + H+ [periplasm] + Octanoate (n-C8:0) [periplasm] => AMP [cytosol] + H+ [cytosol] + Octanoyl-CoA (n-C8:0CoA) [cytosol] + Diphosphate [cytosol] | several | - | WP_068035604.1 or WP_068039789.1 or WP_068040949.1 or WP_068042181.1 or WP_068042650.1 or WP_068043312.1 or WP_068043361.1 or WP_068046857.1 or WP_084470899.1 or WP_084471481.1 or WP_084471557.1 | -
Fatty-acid-CoA thioesterase (octanoate) | H2O + Octanoyl-CoA (n-C8:0CoA) => CoA + H+ + Octanoate (n-C8:0) | cytosol | - | WP_068035300.1 | -
Glucosamine-1-phosphate N-acetyltransferase | Acetyl-CoA + D-Glucosamine 1-phosphate => N-Acetyl-D-glucosamine 1-phosphate + CoA + H+ | cytosol | 2.3.1.157 | WP_068042915.1 | -
UDP-N-acetylglucosamine diphosphorylase | N-Acetyl-D-glucosamine 1-phosphate + H+ + UTP => Diphosphate + UDP-N-acetyl-D-glucosamine | cytosol | 2.7.7.23 | WP_068042915.1 | -
UDP-N-acetylglucosamine 1-carboxyvinyltransferase | Phosphoenolpyruvate + UDP-N-acetyl-D-glucosamine => Phosphate + UDP-N-acetyl-3-O-(1-carboxyvinyl)-D-glucosamine | cytosol | 2.5.1.7 | WP_068041574.1 | -
UDP-N-acetylenolpyruvoylglucosamine reductase | H+ + NADPH + UDP-N-acetyl-3-O-(1-carboxyvinyl)-D-glucosamine => NADP+ + UDP-N-acetylmuramate | cytosol | 1.3.1.98 | WP_084471259.1 | -
UDP-N-acetylmuramoyl-L-alanine synthetase | L-Alanine + ATP + UDP-N-acetylmuramate => ADP + H+ + Phosphate + UDP-N-acetylmuramoyl-L-alanine | cytosol | 6.3.2.8 | WP_084470823.1 | -
UDP-N-acetylmuramoyl-L-alanyl-D-glutamate synthetase | ATP + D-Glutamate + UDP-N-acetylmuramoyl-L-alanine => ADP + H+ + Phosphate + UDP-N-acetylmuramoyl-L-alanyl-D-glutamate | cytosol | 6.3.2.9 | WP_068038898.1 | -
UDP-N-acetylmuramoyl-L-alanyl-D-glutamyl-meso-2,6-diaminopimelate synthetase | Meso-2,6-Diaminoheptanedioate + ATP + UDP-N-acetylmuramoyl-L-alanyl-D-glutamate => ADP + H+ + Phosphate + UDP-N-acetylmuramoyl-L-alanyl-D-gamma-glutamyl-meso-2,6-diaminopimelate | cytosol | 6.3.2.13 | WP_084470824.1 or WP_084471383.1 | -
Alpha-D-glucose cytidylyltransferase | CTP + D-Glucose 1-phosphate + H+ <=> Diphosphate + CDP-glucose | cytosol | 2.7.7.33 | - | -
CDP glucose 4 6 dehydratase | CDP-glucose => H2O + CDP-4-dehydro-6-deoxy-D-glucose | cytosol | 4.2.1.45 | - | -
CDP 4 dehydro 6 deoxyglucose reductase | H+ + NADH + CDP-4-dehydro-6-deoxy-D-glucose => H2O + NAD+ + CDP-4-dehydro-3-6-dideoxy-D-glucose | cytosol | - | - | -
CDP abequose synthase | H+ + NADH + CDP-4-dehydro-3-6-dideoxy-D-glucose => NAD+ + CDP-abequose | cytosol | - | - | -
Glucose-1-phosphate thymidylyltransferase | DTTP + D-Glucose 1-phosphate + H+ => DTDPglucose + Diphosphate | cytosol | 2.7.7.24 | WP_068045069.1 | -
DTDPglucose 4,6-dehydratase | DTDPglucose => DTDP-4-dehydro-6-deoxy-D-glucose + H2O | cytosol | 4.2.1.46 | WP_068040893.1 or WP_068045077.1 or WP_068045090.1 | -
DTDP-4-dehydrorhamnose 3,5-epimerase | DTDP-4-dehydro-6-deoxy-D-glucose => DTDP-4-dehydro-6-deoxy-L-mannose | cytosol | 5.1.3.13 | WP_068045068.1 | -
DTDP-4-dehydrorhamnose reductase | DTDP-4-dehydro-6-deoxy-L-mannose + H+ + NADPH => DTDP-L-rhamnose + NADP+ | cytosol | 1.1.1.133 | WP_068049329.1 | -
UTP-glucose-1-phosphate uridylyltransferase (irreversible) | D-Glucose 1-phosphate + H+ + UTP => Diphosphate + UDPglucose | cytosol | 2.7.7.9 | WP_068038753.1 or WP_068042999.1 | -
UDPglucose 6-dehydrogenase | H2O + 2 NAD+ + UDPglucose => 3 H+ + 2 NADH + UDP-D-glucuronate | cytosol | 1.1.1.22 | WP_068049587.1 | -
Glutamine-fructose-6-phosphate transaminase | D-Fructose 6-phosphate + L-Glutamine => D-Glucosamine 6-phosphate + L-Glutamate | cytosol | 2.6.1.16 | WP_068042966.1 | -
Phosphoglucosamine mutase | D-Glucosamine 1-phosphate <=> D-Glucosamine 6-phosphate | cytosol | 5.4.2.10 | - | -
Glutamate racemase | D-Glutamate <=> L-Glutamate | cytosol | 5.1.1.3 | WP_068044567.1 | -
Myo-inositol 1-phosphatase | H2O + 1D-myo-Inositol 1-phosphate => Myo-Inositol + Phosphate | cytosol | 3.1.3.25 | WP_068037662.1 or WP_068049756.1 or WP_084470832.1 | -
O-antigen Acetyl-Transferase | Acetyl-CoA + Undecaprenyl diphosphate galactose-rhamnose-mannose-abequose => CoA + Undecaprenyl diphosphate galactose-rhamnose-mannose-abequose-acetyl | cytosol | - | - | -
Undecaprenyl-diphosphatase | H2O + Undecaprenyl diphosphate => H+ + Phosphate + Undecaprenyl phosphate | cytosol | - | WP_068036104.1 | -
GDP-mannose phyrophosphatase | GDP-D-mannose + H2O => GMP + 2 H+ + D-Mannose 1-phosphate | cytosol | 3.6.1.21 | - | -
Mannose-1-phosphate guanylyltransferase (GDP) | GDP + H+ + D-Mannose 1-phosphate => GDP-D-mannose + Phosphate | cytosol | 2.7.7.22 | WP_068049331.1 | -

Subsystem: Cell Envelope Biosynthesis